A KEGG organism pathway
Organism: Tateyamaria sp. SN3-11 (Prokaryotes > Bacteria > Alphaproteobacteria > Tateyamaria)
Projected from a reference pathway through KEGG orthologs, so not all of it need apply to this organism.
Only part of this genome's gene assignments is listed here.

[Reactions]
* L-Alanine <=> D-Alanine (R00401, EC 5.1.1.1). Catalysed by alanine racemase: alr (ACMHLQ_21055).
* D-Glutamine => D-Glutamate. D-Glutamine + H2O <=> D-Glutamate + Ammonia (R01579, EC 3.5.1.2). Catalysed by phosphoribosylformylglycinamidine synthase subunit PurQ / glutaminase: purQ (ACMHLQ_23230).
* D-Glutamate => N-Acetyl-D-glutamate. D-Glutamate + Acetyl-CoA <=> N-Acetyl-D-glutamate + CoA (R13096, EC 2.3.1.-). Catalysed by D-glutamate N-acetyltransferase: dgcN (ACMHLQ_14575).
* LL-2,6-Diaminoheptanedioate <=> meso-2,6-Diaminoheptanedioate (R02735, EC 5.1.1.7). Catalysed by diaminopimelate epimerase: dapF (ACMHLQ_10750).

The pathway described above: D-Amino acid metabolism - Tateyamaria sp. SN3-11
KEGG pathway tate00470
Class: Metabolism > Metabolism of other amino acids
